Folate Metabolism in Kordiimonas lacus S3 22
Subsystem of EMBL GEMs Kordiimonas lacus S3 22, a genome-scale metabolic model of Kordiimonas lacus S3 22. It holds 10 reactions and 9 genes.
The model file names no subsystems; reactions are grouped by the subsystem or pathway that their identifiers have in BiGG, VMH, KEGG or MetaCyc, so a group may be only a fragment of its pathway.

1. Alkaline phosphatase  Dihydroneopterin (AKP1), EC 3.1.3.1
   2-Amino-4-hydroxy-6-(erythro-1,2,3-trihydroxypropyl)dihydropteridine triphosphate + 3 H2O -> Dihydroneopterin + 2 H+ + 3 Phosphate  (cytosol)
   Genes: WP_068305726.1

2. Glycolaldehyde dehydrogenase (GCALDD), EC 1.2.1.21
   Glycolaldehyde + H2O + Nicotinamide adenine dinucleotide -> Glycolate + 2 H+ + Nicotinamide adenine dinucleotide - reduced  (cytosol)
   Genes: WP_068303183.1 or WP_068307547.1

3. 2-amino-4-hydroxy-6-hydroxymethyldihydropteridine diphosphokinase (HPPK)
   ATP + 2 Amino 4 hydroxy 6 hydroxymethyl 7 8 dihydropteridine -> AMP + H+ + 2 Amino 4 hydroxy 6 hydroxymethyl 7 8 dihydropteridine diphosphate  (cytosol)
   Genes: WP_082714651.1

4. Dihydropteroate synthase (FOLD3), EC 2.5.1.15
   4-Aminobenzoate + 2 Amino 4 hydroxy 6 hydroxymethyl 7 8 dihydropteridine diphosphate -> Dihydropteroate + Diphosphate  (cytosol)
   Genes: WP_068305270.1 or WP_082714651.1

5. Methylenetetrahydrofolate dehydrogenase (NADP) (MTHFD), EC 1.5.1.5
   5,10-Methylenetetrahydrofolate + Nicotinamide adenine dinucleotide phosphate <-> 5,10-Methenyltetrahydrofolate + Nicotinamide adenine dinucleotide phosphate - reduced  (cytosol)
   Genes: WP_068308422.1

6. Methenyltetrahydrofolate cyclohydrolase (MTHFC), EC 3.5.4.9
   H2O + 5,10-Methenyltetrahydrofolate <-> 10-Formyltetrahydrofolate + H+  (cytosol)
   Genes: WP_068308138.1 or WP_068308422.1

7. Formyltetrahydrofolate deformylase (FTHFD), EC 3.5.1.10
   10-Formyltetrahydrofolate + H2O -> Formate + H+ + 5,6,7,8-Tetrahydrofolate  (cytosol)
   Genes: WP_068305401.1

8. Formate-tetrahydrofolate ligase (FTHFLi), EC 6.3.4.3
   ATP + Formate + 5,6,7,8-Tetrahydrofolate -> 10-Formyltetrahydrofolate + ADP + Phosphate  (cytosol)
   Genes: WP_068308138.1

9. 5,10-methylenetetrahydrofolate reductase (NADH) (MTHFR2), EC 1.5.1.20
   2 H+ + 5,10-Methylenetetrahydrofolate + Nicotinamide adenine dinucleotide - reduced -> 5-Methyltetrahydrofolate + Nicotinamide adenine dinucleotide  (cytosol)
   Genes: WP_068307275.1

10. 5,10-methylenetetrahydrofolate reductase (NADH) (MTHFR2_1), EC 1.5.1.20
   H+ + 5,10-Methylenetetrahydrofolate + Nicotinamide adenine dinucleotide - reduced -> 5-Methyltetrahydrofolate + Nicotinamide adenine dinucleotide  (cytosol)
   Genes: WP_068307275.1